L-lysine biosynthesis via DAP pathway in Streptomyces pratensis ATCC 33331

Class: Amino-acid biosynthesis. Proteins placed by automatic annotation (unreviewed entries).

Sub-pathway: (S)-tetrahydrodipicolinate from L-aspartate
Step 1 of 4: aspartate kinase (EC 2.7.2.4). Genes: Sfla_3381 (A0A8D4BC32)
  L-aspartate + ATP = 4-phospho-L-aspartate + ADP [RHEA:23776]
Step 2 of 4: aspartate-semialdehyde dehydrogenase (EC 1.2.1.11). Genes: asd (Sfla_4236, A0A8D3WIU7)
  L-aspartate 4-semialdehyde + phosphate + NADP(+) = 4-phospho-L-aspartate + NADPH + H(+) [RHEA:24284]
Step 3 of 4: 4-hydroxy-tetrahydrodipicolinate synthase (EC 4.3.3.7). Genes: dapA (Sfla_4910, A0A8D3WMG6), dapA (Sfla_1606, A0A8D4BAJ1)
  L-aspartate 4-semialdehyde + pyruvate = (2S,4S)-4-hydroxy-2,3,4,5-tetrahydrodipicolinate + H2O + H(+) [RHEA:34171]
Step 4 of 4: 4-hydroxy-tetrahydrodipicolinate reductase (EC 1.17.1.8). Genes: dapB (Sfla_1611, A0A8D3WDY4)
  (S)-2,3,4,5-tetrahydrodipicolinate + NADP(+) + H2O = (2S,4S)-4-hydroxy-2,3,4,5-tetrahydrodipicolinate + NADPH + H(+) [RHEA:35331]
  (S)-2,3,4,5-tetrahydrodipicolinate + NAD(+) + H2O = (2S,4S)-4-hydroxy-2,3,4,5-tetrahydrodipicolinate + NADH + H(+) [RHEA:35323]

Sub-pathway: LL-2,6-diaminopimelate from (S)-tetrahydrodipicolinate (succinylase route)
Step 1 of 3: 2,3,4,5-tetrahydropyridine-2,6-dicarboxylate N-succinyltransferase (EC 2.3.1.117). Genes: dapD (Sfla_4909, A0A8D3WJR3)
  (S)-2,3,4,5-tetrahydrodipicolinate + succinyl-CoA + H2O = (S)-2-succinylamino-6-oxoheptanedioate + CoA [RHEA:17325]

Sub-pathway: DL-2,6-diaminopimelate from LL-2,6-diaminopimelate
Step 1 of 1: diaminopimelate epimerase (EC 5.1.1.7). Genes: dapF (Sfla_1565, A0A8D3WFM7)
  (2S,6S)-2,6-diaminopimelate = meso-2,6-diaminopimelate [RHEA:15393]

Sub-pathway: L-lysine from DL-2,6-diaminopimelate
Step 1 of 1: diaminopimelate decarboxylase (EC 4.1.1.20). Genes: lysA (Sfla_6299, A0A8D3WPG1), lysA (Sfla_0136, A0A8D4B9R9), lysA (Sfla_1973, A0A8D4BB65)
  meso-2,6-diaminopimelate + H(+) = L-lysine + CO2 [RHEA:15101]
